L-histidine biosynthesis in Falsochrobactrum shanghaiense

Class: Amino-acid biosynthesis. Proteins placed by automatic annotation (unreviewed entries).

Sub-pathway: L-histidine from 5-phospho-alpha-D-ribose 1-diphosphate
Step 1 of 9: ATP phosphoribosyltransferase (EC 2.4.2.17). Genes: hisG (DKP76_11910, A0A316J842)
  1-(5-phospho-beta-D-ribosyl)-ATP + diphosphate = 5-phospho-alpha-D-ribose 1-diphosphate + ATP [RHEA:18473]
Step 2 of 9: phosphoribosyl-ATP diphosphatase (EC 3.6.1.31). Genes: hisE (DKP76_03085, A0A316JWM1)
  1-(5-phospho-beta-D-ribosyl)-ATP + H2O = 1-(5-phospho-beta-D-ribosyl)-5'-AMP + diphosphate + H(+) [RHEA:22828]
Step 3 of 9: phosphoribosyl-AMP cyclohydrolase (EC 3.5.4.19); phosphoribosyl-ATP diphosphatase (EC 3.6.1.31). Genes: hisI (DKP76_08965, A0A316JFE2)
  1-(5-phospho-beta-D-ribosyl)-5'-AMP + H2O = 1-(5-phospho-beta-D-ribosyl)-5-[(5-phospho-beta-D-ribosylamino)methylideneamino]imidazole-4-carboxamide [RHEA:20049]
  1-(5-phospho-beta-D-ribosyl)-ATP + H2O = 1-(5-phospho-beta-D-ribosyl)-5'-AMP + diphosphate + H(+) [RHEA:22828]
Step 4 of 9: 1-(5-phosphoribosyl)-5-[(5-phosphoribosylamino)methylideneamino]imidazole-4-carboxamide isomerase (EC 5.3.1.16). Genes: hisA (DKP76_03095, A0A316JCG4)
  1-(5-phospho-beta-D-ribosyl)-5-[(5-phospho-beta-D-ribosylamino)methylideneamino]imidazole-4-carboxamide = 5-[(5-phospho-1-deoxy-D-ribulos-1-ylimino)methylamino]-1-(5-phospho-beta-D-ribosyl)imidazole-4-carboxamide [RHEA:15469]
Step 5 of 9: imidazole glycerol-phosphate synthase (EC 4.3.2.10). Genes: hisF (DKP76_03090, A0A316JE53)
  5-[(5-phospho-1-deoxy-D-ribulos-1-ylimino)methylamino]-1-(5-phospho-beta-D-ribosyl)imidazole-4-carboxamide + L-glutamine = D-erythro-1-(imidazol-4-yl)glycerol 3-phosphate + 5-amino-1-(5-phospho-beta-D-ribosyl)imidazole-4-carboxamide + L-glutamate + H(+) [RHEA:24793]
Step 5 of 9: imidazole glycerol-phosphate synthase (EC 4.3.2.10); glutaminase (EC 3.5.1.2). Genes: hisH (DKP76_03100, A0A316JJT7)
  5-[(5-phospho-1-deoxy-D-ribulos-1-ylimino)methylamino]-1-(5-phospho-beta-D-ribosyl)imidazole-4-carboxamide + L-glutamine = D-erythro-1-(imidazol-4-yl)glycerol 3-phosphate + 5-amino-1-(5-phospho-beta-D-ribosyl)imidazole-4-carboxamide + L-glutamate + H(+) [RHEA:24793]
  L-glutamine + H2O = L-glutamate + NH4(+) [RHEA:15889]
Step 6 of 9: imidazoleglycerol-phosphate dehydratase (EC 4.2.1.19). Genes: hisB (DKP76_03110, A0A316JG34)
  D-erythro-1-(imidazol-4-yl)glycerol 3-phosphate = 3-(imidazol-4-yl)-2-oxopropyl phosphate + H2O [RHEA:11040]
Step 7 of 9: histidinol-phosphate transaminase (EC 2.6.1.9). Genes: hisC (DKP76_03770, A0A316JDY5)
  L-histidinol phosphate + 2-oxoglutarate = 3-(imidazol-4-yl)-2-oxopropyl phosphate + L-glutamate [RHEA:23744]
Step 8 of 9: histidinol-phosphatase (EC 3.1.3.15). Genes: hisN (DKP76_11405, A0A316J9D5)
  L-histidinol phosphate + H2O = L-histidinol + phosphate [RHEA:14465]
Step 9 of 9: histidinol dehydrogenase (EC 1.1.1.23). Genes: hisD (DKP76_01395, A0A316JCV8)
  L-histidinol + 2 NAD(+) + H2O = L-histidine + 2 NADH + 3 H(+) [RHEA:20641]

Not placed at a step:
Other members. Genes: hisZ (DKP76_11915, A0A316J6D6)
